Valine, leucine, and isoleucine metabolism in Rhodovulum sulfidophilum DSM 1374
Subsystem of EMBL GEMs Rhodovulum sulfidophilum DSM 1374, a genome-scale metabolic model of Rhodovulum sulfidophilum DSM 1374. It holds 15 reactions and 16 genes.
The model file names no subsystems; reactions are grouped by the subsystem or pathway that their identifiers have in BiGG, VMH, KEGG or MetaCyc, so a group may be only a fragment of its pathway.

1. Acetolactate synthase, EC 2.2.1.6
   H+ + 2 Pyruvate → (S)-2-Acetolactate + CO2  (cytosol)
   Genes: WP_081257634.1 or (ilvN [WP_042461307_1] and A6W98_RS10730 [WP_042464932_1])

2. Ketol-acid reductoisomerase (2,3-dihydroxy-3-methylbutanoate), EC 1.1.1.86
   (R)-2,3-Dihydroxy-3-methylbutanoate + NADP+ ⇌ (S)-2-Acetolactate + H+ + NADPH  (cytosol)
   Genes: ilvC [WP_042463700_1]

3. Dihydroxy-acid dehydratase (2,3-dihydroxy-3-methylbutanoate), EC 4.2.1.9
   (R)-2,3-Dihydroxy-3-methylbutanoate → 3-Methyl-2-oxobutanoate + H2O  (cytosol)
   Genes: ilvD [WP_042462438_1] or A6W98_RS14810 [WP_042465218_1]

4. 2-isopropylmalate synthase, EC 2.3.3.13
   3-Methyl-2-oxobutanoate + Acetyl-CoA + H2O → 3-Carboxy-3-hydroxy-4-methylpentanoate + CoA + H+  (cytosol)
   Genes: cimA [WP_042462714_1] or A6W98_RS17465 [WP_042463791_1]

5. 2-isopropylmalate hydratase, EC 4.2.1.33
   2-Isopropylmaleate + H2O ⇌ 3-Carboxy-3-hydroxy-4-methylpentanoate  (cytosol)
   Genes: leuC [WP_042457222_1] or (leuD [WP_042457217_1] and leuC [WP_042457222_1])

6. Valine transaminase, EC 2.6.1.6
   2-Oxoglutarate + L-Valine ⇌ 3-Methyl-2-oxobutanoate + L-Glutamate  (cytosol)
   Genes: A6W98_RS03025 [WP_042457750_1]

7. Isoleucine transaminase, EC 2.6.1.42
   2-Oxoglutarate + L-Isoleucine ⇌ (S)-3-Methyl-2-oxopentanoate + L-Glutamate  (cytosol)
   Genes: A6W98_RS03025 [WP_042457750_1]

8. Leucine transaminase (irreversible), EC 2.6.1.67
   4-Methyl-2-oxopentanoate + L-Glutamate → 2-Oxoglutarate + L-Leucine  (cytosol)
   Genes: A6W98_RS03025 [WP_042457750_1]

9. 3-isopropylmalate dehydrogenase, EC 1.1.1.85
   3-Carboxy-2-hydroxy-4-methylpentanoate + NAD+ → 3-Carboxy-4-methyl-2-oxopentanoate + H+ + NADH  (cytosol)
   Genes: leuB [WP_042457211_1]

10. 2-Oxo-4-methyl-3-carboxypentanoate decarboxylation, EC 1.1.1.85
   3-Carboxy-4-methyl-2-oxopentanoate + H+ → 4-Methyl-2-oxopentanoate + CO2  (cytosol)
   Genes: none (spontaneous)

11. 3-isopropylmalate dehydratase, EC 4.2.1.33
   3-Carboxy-2-hydroxy-4-methylpentanoate ⇌ 2-Isopropylmaleate + H2O  (cytosol)
   Genes: leuC [WP_042457222_1] or (leuD [WP_042457217_1] and leuC [WP_042457222_1])

12. L-threonine deaminase, EC 4.3.1.19
   L-Threonine → 2-Oxobutanoate + Ammonium  (cytosol)
   Genes: bhcB [WP_042459428_1] or A6W98_RS13700 [WP_042462327_1] or A6W98_RS17000 [WP_042463573_1] or ilvA [WP_042464465_1]

13. 2-aceto-2-hydroxybutanoate synthase, EC 2.2.1.6
   2-Oxobutanoate + H+ + Pyruvate → (S)-2-Aceto-2-hydroxybutanoate + CO2  (cytosol)
   Genes: ilvN [WP_042461307_1] and A6W98_RS10730 [WP_042464932_1]

14. Ketol-acid reductoisomerase (2-Acetolactate), EC 1.1.1.86
   (S)-2-Aceto-2-hydroxybutanoate + H+ + NADPH ⇌ (R)-2,3-Dihydroxy-3-methylpentanoate + NADP+  (cytosol)
   Genes: ilvC [WP_042463700_1]

15. Dihydroxy-acid dehydratase (2,3-dihydroxy-3-methylpentanoate), EC 4.2.1.9
   (R)-2,3-Dihydroxy-3-methylpentanoate → (S)-3-Methyl-2-oxopentanoate + H2O  (cytosol)
   Genes: ilvD [WP_042462438_1] or A6W98_RS14810 [WP_042465218_1]